Trehalose biosynthesis in Ferroplasma acidarmanus Fer1

Class: Glycan biosynthesis. Proteins placed by automatic annotation (unreviewed entries).

Member: trehalose-phosphatase (EC 3.1.3.12). Genes: FACI_IFERC00001G1513 (S0AQH3)
  alpha,alpha-trehalose 6-phosphate + H2O = alpha,alpha-trehalose + phosphate [RHEA:23420]
